Cytoskeleton organisation > microfilament network > actin polymerisation > SCAR/WAVE ARP2/3-activating complex > component NAP1
Cucumis sativus L., MapMan bin assignment (PLAZA 5.0)

Identifier: 20.2.2.2.2
Parent bin: Cytoskeleton organisation > microfilament network > actin polymerisation > SCAR/WAVE ARP2/3-activating complex

Genes assigned to this bin (1):
- CsaV3_1G046230
